Organism: Tenacibaculum dicentrarchi AY7486TD, genome GCA_001483385.1 (Bacteroidota); 7 of 12 orthologous groups of one pathway present.

- MenF, Isochorismate synthase (COG1169; EC 5.4.4.2): AUW17_04340 (ALU74541.1, 356 aa)
  chorismate = isochorismate
- MenD, 2-succinyl-5-enolpyruvyl-6-hydroxy-3-cyclohexene-1-carboxylate synthase (COG1165; EC 2.2.1.9): AUW17_03665 (ALU74420.1, 571 aa)
  isochorismate + 2-oxoglutarate + H(+) = 5-enolpyruvoyl-6-hydroxy-2-succinyl-cyclohex-3-ene-1-carboxylate + CO2
- MenH, 2-succinyl-6-hydroxy-2,4-cyclohexadiene-1-carboxylate synthase (COG0596; EC 4.2.99.20): AUW17_00350 (ALU73841.1, 259 aa), AUW17_01325 (ALU73995.1, 254 aa), AUW17_02055 (ALU74128.1, 257 aa), AUW17_04620 (ALU74592.1, 308 aa), AUW17_05915 (ALU74833.1, 260 aa), AUW17_07315 (ALU75078.1, 288 aa), AUW17_10480 (ALU75653.1, 283 aa)
  5-enolpyruvoyl-6-hydroxy-2-succinyl-cyclohex-3-ene-1-carboxylate = (1R,6R)-6-hydroxy-2-succinyl-cyclohexa-2,4-diene-1-carboxylate + pyruvate
- MenE/FadK, O-succinylbenzoic acid-CoA ligase (COG0318; EC 6.2.1.26): AUW17_04040 (ALU74485.1, 360 aa)
  2-succinylbenzoate + ATP + CoA = 2-succinylbenzoyl-CoA + AMP + diphosphate
- MenB, 1,4-dihydroxy-2-naphthoyl-CoA synthase (COG0447; EC 4.1.3.36): AUW17_03680 (ALU74423.1, 279 aa)
  2-succinylbenzoyl-CoA + H(+) = 1,4-dihydroxy-2-naphthoyl-CoA + H2O
- FadM, 1,4-dihydroxy-2-naphthoyl-CoA hydrolase (COG0824; EC 3.1.2.28): AUW17_06905 (ALU75006.1, 130 aa), AUW17_07950 (ALU75200.1, 135 aa), AUW17_11095 (ALU75760.1, 146 aa)
  1,4-dihydroxy-2-naphthoyl-CoA + H2O = 1,4-dihydroxy-2-naphthoate + CoA + H(+)
- MenA, 1,4-dihydroxy-2-naphthoate polyprenyltransferase (COG1575; EC 2.5.1.74): AUW17_04015 (ALU74480.1, 310 aa)
  an all-trans-polyprenyl diphosphate + 1,4-dihydroxy-2-naphthoate + H(+) = a 2-demethylmenaquinol + CO2 + diphosphate
Not found in this genome: MenC (COG1441), MqnA (COG1427), Add (COG1816), MtnN (COG0775), MqnD (COG2107)

Pathway or system: Menaquinone biosynthesis.
